Alanine and Aspartate Metabolism in Carboxydothermus hydrogenoformans Z 2901
Subsystem of EMBL GEMs Carboxydothermus hydrogenoformans Z 2901, a genome-scale metabolic model of Carboxydothermus hydrogenoformans Z 2901. It holds 6 reactions and 8 genes.
The model file names no subsystems; reactions are grouped by the subsystem or pathway that their identifiers have in BiGG, VMH, KEGG or MetaCyc, so a group may be only a fragment of its pathway.

1. Alanine racemase, EC 5.1.1.1
   L-Alanine <=> D-Alanine  (cytosol)
   Genes: WP_011343598.1

2. L-alanine transaminase, EC 2.6.1.2
   2-Oxoglutarate + L-Alanine <=> L-Glutamate + Pyruvate  (cytosol)
   Genes: WP_011343063.1 or WP_011344094.1

3. Aspartate transaminase, EC 2.6.1.1
   2-Oxoglutarate + L-Aspartate <=> L-Glutamate + Oxaloacetate  (cytosol)
   Genes: WP_011344398.1 or WP_011344399.1

4. E L-alanine-alpha-keto acid aminotransferase, EC 2.6.1.12
   L-Alanine + Oxaloacetate <=> L-Aspartate + Pyruvate  (cytosol)
   Genes: WP_034541615.1

5. Asparagine synthase (glutamine-hydrolysing), EC 6.3.5.4
   L-Aspartate + ATP + L-Glutamine + H2O => AMP + L-Asparagine + L-Glutamate + H+ + Diphosphate  (cytosol)
   Genes: WP_011343052.1

6. L-aspartate oxidase, EC 1.4.3.2
   L-Aspartate + H2O + O2 => Hydrogen peroxide + Ammonium + Oxaloacetate  (cytosol)
   Genes: WP_011345243.1

Genes: WP_011343598.1, WP_011343063.1, WP_011344094.1, WP_011343052.1, WP_011345243.1, WP_011344398.1, WP_011344399.1, WP_034541615.1